Starch and sucrose metabolism in Vibrio campbellii ATCC BAA 1116
Subsystem of AGORA2 Vibrio campbellii ATCC BAA 1116, a genome-scale metabolic model of Vibrio campbellii ATCC BAA 1116, version 2.01. It holds 10 reactions and 9 genes.

- Maltose + maltotriose => D-glucose + Maltotetraose in the cytosol. Amylomaltase (maltotriose) (EC 2.4.1.25), encoded by Vibrio_campbellii_ATCC_BAA_1116__.RAST.CDS.5475. MetaNetX MNXR94163.
- Maltose + Maltotetraose => D-glucose + maltopentaose in the cytosol. Amylomaltase (maltotetraose) (EC 2.4.1.25), encoded by Vibrio_campbellii_ATCC_BAA_1116__.RAST.CDS.5475. MetaNetX MNXR94164.
- Maltose + maltopentaose => D-glucose + Maltohexaose in the cytosol. Amylomaltase (maltopentaose) (EC 2.4.1.25), encoded by Vibrio_campbellii_ATCC_BAA_1116__.RAST.CDS.5475. MetaNetX MNXR94165.
- Maltose + Maltohexaose => D-glucose + maltoheptaose in the cytosol. Amylomaltase (maltohexaose) (EC 2.4.1.25), encoded by Vibrio_campbellii_ATCC_BAA_1116__.RAST.CDS.5475. MetaNetX MNXR94166.
- ADP alpha-D-glucoside(2-) => ADP + Glycogen + H+ in the cytosol. glycogen synthase (ADPGlc) (EC 2.4.1.21), encoded by Vibrio_campbellii_ATCC_BAA_1116__.RAST.CDS.1126. MetaNetX MNXR80378.
- Glycogen + phosphate => D-Glucose 1-phosphate in the cytosol. glycogen phosphorylase, encoded by Vibrio_campbellii_ATCC_BAA_1116__.RAST.CDS.5476. MetaNetX MNXR93939.
- H2O + Maltose => 2 D-glucose in the cytosol. Alpha-Glucosidase (EC 3.2.1.20), encoded by Vibrio_campbellii_ATCC_BAA_1116__.RAST.CDS.3311 or Vibrio_campbellii_ATCC_BAA_1116__.RAST.CDS.3312. KEGG R00028; MetaNetX MNXR101350.
- H2O + Maltose 6-phosphate => D-Glucose 6-phosphate + D-glucose in the cytosol. maltose-6-phosphate hydrolase (EC 3.2.1.122), no gene assigned. MetaNetX MNXR93691.
- H2O + alpha,alpha-Trehalose 6-phosphate => D-Glucose 6-phosphate + D-glucose in the cytosol. trehalose-6-phosphate hydrolase (EC 3.2.1.93), encoded by Vibrio_campbellii_ATCC_BAA_1116__.RAST.CDS.1473. MetaNetX MNXR93690.
- H2O + UDPglucose => D-Glucose 1-phosphate + 2 H+ + UMP in the cytosol. UDPglucose Pyrophosphohydrolase (EC 3.6.1.45, 3.6.1.8, 3.6.1.9), encoded by Vibrio_campbellii_ATCC_BAA_1116__.RAST.CDS.1482 or Vibrio_campbellii_ATCC_BAA_1116__.RAST.CDS.43 or Vibrio_campbellii_ATCC_BAA_1116__.RAST.CDS.1436. KEGG R00287; MetaNetX MNXR105070.